One subsystem of EMBL GEMs Listeria aquatica FSL S10 1188, a genome-scale metabolic model of Listeria aquatica FSL S10 1188: 7 reactions and 3 genes.
The model file names no subsystems; reactions are grouped by the subsystem or pathway that their identifiers have in BiGG, VMH, KEGG or MetaCyc, so a group may be only a fragment of its pathway.

- ATP + Deoxycytidine -> ADP + DCMP + H+ in the cytosol. Deoxycytidine kinase (EC 2.7.1.145, 2.7.1.213, 2.7.1.74), encoded by WP_036072305.1.
- GTP + NAD+ -> GDP + H+ + NADP+ in the cytosol. NAD kinase  GTP (EC 2.7.1.23), encoded by WP_036072050.1.
- DATP + NAD+ -> DADP + H+ + NADP+ in the cytosol. NAD kinase  dATP (EC 2.7.1.23), encoded by WP_036072050.1.
- DGTP + NAD+ -> DGDP + H+ + NADP+ in the cytosol. NAD kinase  dGTP (EC 2.7.1.23), encoded by WP_036072050.1.
- DCTP + NAD+ -> DCDP + H+ + NADP+ in the cytosol. NAD kinase  dCTP (EC 2.7.1.23), encoded by WP_036072050.1.
- DTTP + NAD+ -> DTDP + H+ + NADP+ in the cytosol. NAD kinase  dTTP (EC 2.7.1.23), encoded by WP_036072050.1.
- ATP + 2-(Formamido)-N1-(5-phospho-D-ribosyl)acetamidine -> ADP + 5-amino-1-(5-phospho-D-ribosyl)imidazole + H+ + Phosphate in the cytosol. Phosphoribosylaminoimidazole synthetase (EC 6.3.3.1), encoded by WP_036072245.1.

Subsystem: Nucleotides and nucleic acids